TRNA-queuosine biosynthesis in Desulfosporosinus lacus DSM 15449

Class: tRNA modification. Proteins placed by automatic annotation (unreviewed entries).

Member: tRNA-guanosine(34) preQ1 transglycosylase (EC 2.4.2.29). Genes: tgt (SAMN02746098_02887, A0A1M5Z2E2)
  7-aminomethyl-7-carbaguanine + guanosine(34) in tRNA = 7-aminomethyl-7-carbaguanosine(34) in tRNA + guanine [RHEA:24104]
Member: S-adenosylmethionine:tRNA ribosyltransferase-isomerase (EC 2.4.99.17). Genes: queA (SAMN02746098_02888, A0A1M5Z218)
  7-aminomethyl-7-carbaguanosine(34) in tRNA + S-adenosyl-L-methionine = epoxyqueuosine(34) in tRNA + adenine + L-methionine + 2 H(+) [RHEA:32155]
